# Cagra.1535s0018 targets

Organism: Capsella grandiflora
Source: PlantRegMap
Method: promoter scan with the factor's binding motif, no further support

Genes with the motif in their promoter (151):
Cagra.7094s0004, Cagra.0133s0090, Cagra.24586s0001, Cagra.0027s0015, Cagra.2519s0048, Cagra.2471s0009, Cagra.1671s0150, Cagra.0612s0090, Cagra.3756s0010, Cagra.2350s0106, Cagra.24760s0001, Cagra.2961s0027, Cagra.2111s0004, Cagra.0691s0003, Cagra.3545s0011, Cagra.0096s0004, Cagra.3132s0006, Cagra.0239s0046, Cagra.1194s0057, Cagra.2381s0002, Cagra.8372s0011, Cagra.7234s0007, Cagra.12117s0008, Cagra.0301s0007, Cagra.0664s0040,
Cagra.4395s0086, Cagra.0736s0033, Cagra.2662s0004, Cagra.4247s0007, Cagra.0096s0050, Cagra.11502s0008, Cagra.0117s0015, Cagra.1671s0239, Cagra.3138s0008, Cagra.6952s0020, Cagra.2653s0002, Cagra.2584s0008, Cagra.1466s0001, Cagra.2793s0006, Cagra.0248s0090, Cagra.4237s0017, Cagra.1704s0003, Cagra.5249s0016, Cagra.4491s0006, Cagra.0568s0104, Cagra.0239s0015, Cagra.2776s0012, Cagra.3356s0058, Cagra.2261s0013, Cagra.2104s0028,
Cagra.0666s0016, Cagra.1671s0255, Cagra.1642s0079, Cagra.0824s0058, Cagra.0917s0081, Cagra.1671s0373, Cagra.1317s0055, Cagra.3271s0003, Cagra.3514s0007, Cagra.0612s0091, Cagra.1113s0005, Cagra.0133s0118, Cagra.0096s0070, Cagra.6160s0039, Cagra.7094s0003, Cagra.2564s0002, Cagra.3132s0027, Cagra.0154s0019, Cagra.1961s0091, Cagra.0133s0091, Cagra.16452s0001, Cagra.3641s0004, Cagra.1772s0009, Cagra.0925s0055, Cagra.1671s0121,
Cagra.1671s0284, Cagra.6170s0007, Cagra.3346s0033, Cagra.4237s0016, Cagra.0050s0020, Cagra.3899s0002, Cagra.1595s0024, Cagra.1268s0057, Cagra.1157s0019, Cagra.2281s0003, Cagra.0570s0048, Cagra.4031s0058, Cagra.7028s0001, Cagra.2460s0021, Cagra.0824s0057, Cagra.2383s0005, Cagra.1744s0017, Cagra.4395s0180, Cagra.2117s0002, Cagra.2428s0008, Cagra.4396s0067, Cagra.3706s0036, Cagra.4031s0023, Cagra.1504s0014, Cagra.1150s0018,
Cagra.1841s0006, Cagra.4091s0016, Cagra.0248s0093, Cagra.15405s0001, Cagra.0635s0018, Cagra.16192s0001, Cagra.6624s0037, Cagra.1917s0009, Cagra.1582s0004, Cagra.2515s0036, Cagra.5647s0063, Cagra.5862s0008, Cagra.0402s0052, Cagra.1085s0053, Cagra.0643s0002, Cagra.15669s0001, Cagra.0096s0031, Cagra.1838s0044, Cagra.1822s0067, Cagra.1226s0072, Cagra.5198s0009, Cagra.11146s0001, Cagra.1472s0009, Cagra.2179s0052, Cagra.4348s0008,
Cagra.2826s0005, Cagra.2197s0027, Cagra.1838s0040, Cagra.2460s0024, Cagra.0982s0004, Cagra.25207s0001, Cagra.0612s0062, Cagra.1365s0004, Cagra.0133s0119, Cagra.2374s0057, Cagra.0062s0042, Cagra.2453s0016, Cagra.1517s0012, Cagra.0239s0003, Cagra.3544s0002, Cagra.4084s0003, Cagra.1777s0027, Cagra.1696s0001, Cagra.0120s0001, Cagra.1772s0010, Cagra.2566s0011, Cagra.1671s0285, Cagra.0952s0012, Cagra.0050s0061, Cagra.2675s0002,
Cagra.1365s0003
